Terpenoid backbone biosynthesis - Pseudomonas synxantha LBUM223
KEGG pathway pfb00900
Organism: Pseudomonas synxantha LBUM223 (Prokaryotes > Bacteria > other Gammaproteobacteria > Pseudomonas)
The steps and any description are KEGG's general ones. This genome's genes are matched to them by orthology.
Class: Metabolism > Metabolism of terpenoids and polyketides

Terpenoids, also known as isoprenoids, are a large class of natural products consisting of isoprene (C5) units. There are two biosynthetic pathways, the mevalonate pathway and the non-mevalonate pathway or the MEP/DOXP pathway, for the terpenoid building blocks: isopentenyl diphosphate (IPP) and dimethylallyl diphosphate (DMAPP). The action of prenyltransferases then generates higher-order building blocks: geranyl diphosphate (GPP), farsenyl diphosphate (FPP), and geranylgeranyl diphosphate (GGPP), which are the precursors of monoterpenoids (C10), sesquiterpenoids (C15), and diterpenoids (C20), respectively. Condensation of these building blocks gives rise to the precursors of sterols (C30) and carotenoids (C40). The MEP/DOXP pathway is absent in higher animals and fungi, but in green plants the MEP/DOXP and mevalonate pathways co-exist in separate cellular compartments. The MEP/DOXP pathway, operating in the plastids, is responsible for the formation of essential oil monoterpenes and linalyl acetate, some sesquiterpenes, diterpenes, and carotenoids and phytol. The mevalonate pathway, operating in the cytosol, gives rise to triterpenes, sterols, and most sesquiterpenes.

[C5 isoprenoid biosynthesis, non-mevalonate pathway (module M00096, partly present)]
(1) D-Glyceraldehyde 3-phosphate + Pyruvate <=> 1-Deoxy-D-xylulose 5-phosphate. Pyruvate + D-Glyceraldehyde 3-phosphate <=> 1-Deoxy-D-xylulose 5-phosphate + CO2 (R05636, EC 2.2.1.7). Catalysed by 1-deoxy-D-xylulose-5-phosphate synthase: VO64_2346.
(2) 1-Deoxy-D-xylulose 5-phosphate => 2-C-Methyl-D-erythritol 4-phosphate. 2-C-Methyl-D-erythritol 4-phosphate + NADP+ <=> 1-Deoxy-D-xylulose 5-phosphate + NADPH + H+ (R05688, EC 1.1.1.267). Catalysed by 1-deoxy-D-xylulose-5-phosphate reductoisomerase: VO64_4435.
(3) 2-C-Methyl-D-erythritol 4-phosphate => 4-(Cytidine 5'-diphospho)-2-C-methyl-D-erythritol. 2-C-Methyl-D-erythritol 4-phosphate + CTP <=> 4-(Cytidine 5'-diphospho)-2-C-methyl-D-erythritol + Diphosphate (R05633, EC 2.7.7.60). Catalysed by 2-C-methyl-D-erythritol 4-phosphate cytidylyltransferase: VO64_4453.
(4) 4-(Cytidine 5'-diphospho)-2-C-methyl-D-erythritol => 2-Phospho-4-(cytidine 5'-diphospho)-2-C-methyl-D-erythritol. 4-(Cytidine 5'-diphospho)-2-C-methyl-D-erythritol + ATP <=> 2-Phospho-4-(cytidine 5'-diphospho)-2-C-methyl-D-erythritol + ADP (R05634, EC 2.7.1.148). Catalysed by 4-diphosphocytidyl-2-C-methyl-D-erythritol kinase: VO64_3812.
(5) 2-Phospho-4-(cytidine 5'-diphospho)-2-C-methyl-D-erythritol => 2-C-Methyl-D-erythritol 2,4-cyclodiphosphate. 2-Phospho-4-(cytidine 5'-diphospho)-2-C-methyl-D-erythritol <=> 2-C-Methyl-D-erythritol 2,4-cyclodiphosphate + CMP (R05637, EC 4.6.1.12). Catalysed by 2-C-methyl-D-erythritol 2,4-cyclodiphosphate synthase: VO64_4458.
(6) 2-C-Methyl-D-erythritol 2,4-cyclodiphosphate => 1-Hydroxy-2-methyl-2-butenyl 4-diphosphate. 2-C-Methyl-D-erythritol 2,4-cyclodiphosphate + 2 Reduced ferredoxin <=> 1-Hydroxy-2-methyl-2-butenyl 4-diphosphate + H2O + 2 Oxidized ferredoxin (R08689, EC 1.17.7.1). Catalysed by (E)-4-hydroxy-3-methylbut-2-enyl-diphosphate synthase: VO64_1939. Alternatively: 1-Hydroxy-2-methyl-2-butenyl 4-diphosphate + H2O + Oxidized flavodoxin <=> 2-C-Methyl-D-erythritol 2,4-cyclodiphosphate + Reduced flavodoxin (R10859, EC 1.17.7.3). Catalysed by (E)-4-hydroxy-3-methylbut-2-enyl-diphosphate synthase: VO64_1939.
(7) 1-Hydroxy-2-methyl-2-butenyl 4-diphosphate => Isopentenyl diphosphate. 1-Hydroxy-2-methyl-2-butenyl 4-diphosphate + 2 Reduced ferredoxin + 2 H+ <=> Isopentenyl diphosphate + 2 Oxidized ferredoxin + H2O (R05884, EC 1.17.7.4). Catalysed by 4-hydroxy-3-methylbut-2-en-1-yl diphosphate reductase: VO64_3853.
(8) Isopentenyl diphosphate <=> Dimethylallyl diphosphate. Reaction R01123. No gene is listed for this step.

[C10-C20 isoprenoid biosynthesis, bacteria (module M00364, partly present)]
(1) Dimethylallyl diphosphate + Isopentenyl diphosphate => Geranyl diphosphate. Dimethylallyl diphosphate + Isopentenyl diphosphate <=> Diphosphate + Geranyl diphosphate (R01658, EC 2.5.1.1). Catalysed by geranylgeranyl diphosphate synthase, type II: VO64_2345.
(2) Geranyl diphosphate + Isopentenyl diphosphate => trans,trans-Farnesyl diphosphate. Geranyl diphosphate + Isopentenyl diphosphate <=> Diphosphate + trans,trans-Farnesyl diphosphate (R02003, EC 2.5.1.10). Catalysed by geranylgeranyl diphosphate synthase, type II: VO64_2345.
(3) trans,trans-Farnesyl diphosphate + Isopentenyl diphosphate => Geranylgeranyl diphosphate. trans,trans-Farnesyl diphosphate + Isopentenyl diphosphate <=> Diphosphate + Geranylgeranyl diphosphate (R02061, EC 2.5.1.29). Catalysed by geranylgeranyl diphosphate synthase, type II: VO64_2345.

[Further reactions]
* Acetyl-CoA <=> Acetoacetyl-CoA. 2 Acetyl-CoA <=> CoA + Acetoacetyl-CoA (R00238, EC 2.3.1.9). Catalysed by acetyl-CoA C-acetyltransferase: VO64_0261, VO64_0636, VO64_1507, VO64_3729, VO64_5328, VO64_5579.
* trans-Anhydromevalonate 5-phosphate => Isopentenyl phosphate. trans-Anhydromevalonate 5-phosphate <=> Isopentenyl phosphate + CO2 (R12895, EC 4.1.1.126). Catalysed by flavin prenyltransferase: VO64_2304.
* 1-Hydroxy-2-methyl-2-butenyl 4-diphosphate => Dimethylallyl diphosphate. Dimethylallyl diphosphate + 2 Oxidized ferredoxin + H2O <=> 1-Hydroxy-2-methyl-2-butenyl 4-diphosphate + 2 Reduced ferredoxin + 2 H+ (R08210, EC 1.17.7.4). Catalysed by 4-hydroxy-3-methylbut-2-en-1-yl diphosphate reductase: VO64_3853.
* trans,trans-Farnesyl diphosphate => di-trans,poly-cis-Undecaprenyl diphosphate. trans,trans-Farnesyl diphosphate + 8 Isopentenyl diphosphate <=> di-trans,poly-cis-Undecaprenyl diphosphate + 8 Diphosphate (R06447, EC 2.5.1.31). Catalysed by undecaprenyl diphosphate synthase: VO64_4433.
* trans,trans-Farnesyl diphosphate => all-trans-Octaprenyl diphosphate. trans,trans-Farnesyl diphosphate + 5 Isopentenyl diphosphate <=> all-trans-Octaprenyl diphosphate + 5 Diphosphate (R09248, EC 2.5.1.90). Catalysed by octaprenyl-diphosphate synthase: VO64_2013.

[Compounds on the reference map, across all species]
Pyruvate; Acetyl-CoA; D-Glyceraldehyde 3-phosphate; Isopentenyl diphosphate; Dimethylallyl diphosphate; Acetoacetyl-CoA; Geranyl diphosphate; Geranylgeranyl diphosphate; (S)-3-Hydroxy-3-methylglutaryl-CoA; (R)-Mevalonate; trans,trans-Farnesyl diphosphate; (R)-5-Phosphomevalonate; (2E,6E)-Farnesol; (R)-5-Diphosphomevalonate; all-trans-Hexaprenyl diphosphate; cis-1,4-Polyisoprene; 2-trans,6-trans-Farnesal; all-trans-Nonaprenyl diphosphate; all-trans-Octaprenyl diphosphate; all-trans-Heptaprenyl diphosphate; Protein C-terminal S-farnesyl-L-cysteine; di-trans,poly-cis-Undecaprenyl diphosphate; Protein C-terminal S-farnesyl-L-cysteine methyl ester; Phytyl diphosphate; ditrans,polycis-Polyprenyl diphosphate; Polyprenol; 2-C-Methyl-D-erythritol 4-phosphate; 4-(Cytidine 5'-diphospho)-2-C-methyl-D-erythritol; 2-Phospho-4-(cytidine 5'-diphospho)-2-C-methyl-D-erythritol; 1-Deoxy-D-xylulose 5-phosphate; 2-C-Methyl-D-erythritol 2,4-cyclodiphosphate; 1-Hydroxy-2-methyl-2-butenyl 4-diphosphate; Isoprene; 2-cis,6-trans-Farnesyl diphosphate; all-trans-Decaprenyl diphosphate; trans,octacis-Decaprenyl diphosphate; Farnesylcysteine; 2-cis,6-cis-Farnesyl diphosphate; tritrans,heptacis-Undecaprenyl diphosphate; trans,polycis-Polyprenyl diphosphate; S-Farnesyl protein; trans,trans-Farnesyl phosphate; Isopentenyl phosphate; (R)-Mevalonate 3-phosphate; (R)-Mevalonate 3,5-bisphosphate; trans-Anhydromevalonate 5-phosphate

[Related pathways]
* Glycolysis / Gluconeogenesis; Ubiquinone and other terpenoid-quinone biosynthesis; Cysteine and methionine metabolism
